# Pot1
Organism: Mus musculus (translated from human by orthology)
Evidence: text mining, prediction, high-throughput screens or automatic expansion of pathway diagrams; not curated as such by hand
Identifier: Q91WC1
Protein name: Protection of telomeres protein 1

Text-mined or predicted regulation:
- Tbpl1 (TATA box-binding protein-like 1) induces transcription of Pot1 [ExTRI; PMID 21423278, 23342266]
- Transcription factors without a cited paper, each regulates transcription of Pot1: Cebpa, Ctcf, Egr1, Ets1, Fos, Foxa1, Gata2, Gata3, Hnf4a, Sox2, Stat1, Tal1, Tfap2c [PAZAR, DoRothEA confidence D]; Hes1, Pax8, Sox11, Tead2 [ReMap, DoRothEA confidence D]